Galactose metabolism in Cereibacter changlensis JA139

Class: Carbohydrate metabolism. Proteins placed by automatic annotation (unreviewed entries).

Member: UDP-glucose 4-epimerase (EC 5.1.3.2). Genes: galE (C5F48_11000, A0A2T4JUU2)
  UDP-alpha-D-glucose = UDP-alpha-D-galactose [RHEA:22168]
